DNA replication in Corynebacterium endometrii

Class: Genetic information processing. Proteins placed by automatic annotation (unreviewed entries).

Member: ribonucleoside-diphosphate reductase (EC 1.17.4.1). Genes: nrdF2 (CENDO_09185, A0A4P7QH32), nrdE2 (CENDO_09195, A0A4P7QHH7)
  a 2'-deoxyribonucleoside 5'-diphosphate + [thioredoxin]-disulfide + H2O = a ribonucleoside 5'-diphosphate + [thioredoxin]-dithiol [RHEA:23252]
